Propanoyl-CoA degradation in Sphingopyxis panaciterrulae

Class: Metabolic intermediate metabolism. Proteins placed by automatic annotation (unreviewed entries).

Sub-pathway: succinyl-CoA from propanoyl-CoA
Step 1 of 3: propionyl-CoA carboxylase (EC 6.4.1.3). Genes: FHR21_002296 (A0A7W9B657)
  propanoyl-CoA + hydrogencarbonate + ATP = (S)-methylmalonyl-CoA + ADP + phosphate + H(+) [RHEA:23720]
